Pathway: Thiamine metabolism - Coraliomargarita algicola
KEGG pathway calg00730
Organism: Coraliomargarita algicola (Prokaryotes > Bacteria > Verrucomicrobiota > Coraliomargarita)
The steps and any description are KEGG's general ones. This genome's genes are matched to them by orthology.
Only part of this genome's gene assignments is listed here.
Class: Metabolism > Metabolism of cofactors and vitamins

[Thiamine biosynthesis, prokaryotes, AIR (+ DXP/tyrosine) => TMP/TPP (module M00127, partly present)]
(1) Sulfur-carrier protein => Adenylyl-[sulfur-carrier protein]. Reaction R07459.
(2) Adenylyl-[sulfur-carrier protein] => Thiocarboxy-[sulfur-carrier protein]. Reaction R07461.
(3) New starting compound: L-Tyrosine => Iminoglycine. L-Tyrosine + S-Adenosyl-L-methionine + Reduced acceptor <=> Iminoglycine + 4-Cresol + 5'-Deoxyadenosine + L-Methionine + Acceptor (R10246, EC 4.1.99.19). Catalysed by 2-iminoacetate synthase: thiH (SH580_15140).
(4) 1-Deoxy-D-xylulose 5-phosphate + Iminoglycine + Thiocarboxy-[sulfur-carrier protein] => 2-[(2R,5Z)-2-Carboxy-4-methylthiazol-5(2H)-ylidene]ethyl phosphate. 1-Deoxy-D-xylulose 5-phosphate + Iminoglycine + Thiocarboxy-[sulfur-carrier protein] <=> 2-[(2R,5Z)-2-Carboxy-4-methylthiazol-5(2H)-ylidene]ethyl phosphate + Sulfur-carrier protein + 2 H2O (R10247, EC 2.8.1.10). Catalysed by thiazole synthase: SH580_15135.
(5) 2-[(2R,5Z)-2-Carboxy-4-methylthiazol-5(2H)-ylidene]ethyl phosphate => 2-(2-Carboxy-4-methylthiazol-5-yl)ethyl phosphate. Reaction R09977.
(6) New starting compound: Aminoimidazole ribotide => 4-Amino-2-methyl-5-(phosphooxymethyl)pyrimidine. Aminoimidazole ribotide + S-Adenosyl-L-methionine <=> 4-Amino-2-methyl-5-(phosphooxymethyl)pyrimidine + 5'-Deoxyadenosine + L-Methionine + Formate + CO (R03472, EC 4.1.99.17). Catalysed by phosphomethylpyrimidine synthase: thiC (SH580_15115).
(7) 4-Amino-2-methyl-5-(phosphooxymethyl)pyrimidine => 4-Amino-5-hydroxymethyl-2-methylpyrimidine diphosphate. ATP + 4-Amino-2-methyl-5-(phosphooxymethyl)pyrimidine <=> ADP + 4-Amino-5-hydroxymethyl-2-methylpyrimidine diphosphate (R04509, EC 2.7.4.7). Catalysed by hydroxymethylpyrimidine/phosphomethylpyrimidine kinase: thiD (SH580_15150).
(8) 4-Amino-5-hydroxymethyl-2-methylpyrimidine diphosphate + 2-(2-Carboxy-4-methylthiazol-5-yl)ethyl phosphate => Thiamin monophosphate. Reaction R10712.
(9) Thiamin monophosphate => Thiamin diphosphate. ATP + Thiamin monophosphate <=> ADP + Thiamin diphosphate (R00617, EC 2.7.4.16). Catalysed by thiamine-monophosphate kinase: thiL (SH580_14675).

[Further reactions]
* Thiamin monophosphate => Thiamine. Thiamin monophosphate + H2O <=> Thiamine + Orthophosphate (R02135, EC 3.1.3.100). Catalysed by ribosome biogenesis GTPase / thiamine phosphate phosphatase: rsgA (SH580_08875).
* 4-Amino-5-hydroxymethyl-2-methylpyrimidine => 4-Amino-2-methyl-5-(phosphooxymethyl)pyrimidine. ATP + 4-Amino-5-hydroxymethyl-2-methylpyrimidine <=> ADP + 4-Amino-2-methyl-5-(phosphooxymethyl)pyrimidine (R03471, EC 2.7.1.49). Catalysed by hydroxymethylpyrimidine/phosphomethylpyrimidine kinase: thiD.
* Thiamin diphosphate => Thiamin monophosphate. Thiamin diphosphate + H2O <=> Thiamin monophosphate + Orthophosphate (R00615, EC 3.6.1.-). Catalysed by ribosome biogenesis GTPase / thiamine phosphate phosphatase: rsgA.
* D-Glyceraldehyde 3-phosphate + Pyruvate => 1-Deoxy-D-xylulose 5-phosphate. Pyruvate + D-Glyceraldehyde 3-phosphate <=> 1-Deoxy-D-xylulose 5-phosphate + CO2 (R05636, EC 2.2.1.7). Catalysed by 1-deoxy-D-xylulose-5-phosphate synthase: dxs (SH580_04230).
